Organism: Falsirhodobacter algicola PG104, genome GCF_018279165.1 (Alphaproteobacteria); 3 of 37 orthologous groups of one pathway present.

- MltE, Lytic murein transglycosylase or regulatory protein (may contain LysM/invasin domain), includes type III secretion system proteins IagB/IpgF/YsaH (COG0741): GR316_RS04710 (WP_211784878.1, 196 aa), GR316_RS05525 (WP_211785010.1, 153 aa), GR316_RS09670 (WP_249218758.1, 632 aa)
- SctN, Flagellar biosynthesis/Type III secretion system ATPase FliI/YscN/InvC/EscN, SctN family (COG1157): GR316_RS06505 (WP_211783156.1, 431 aa)
- SctQ, Flagellar biosynthesis/Type III secretion system protein FliN/YscQ/SpaO/HrcQ, SctQ family (COG1886): GR316_RS06395 (WP_211783135.1, 84 aa)
Not found in this genome: FlgN (COG3418), LcrH (COG6021), LcrQ (COG6030), SctA (COG6009), SctB (COG6010), SctD (COG6011), SctE (COG5613), SctF (COG6012), SctG (COG3126), SctI (COG6013), SctJ (COG4669), SctK (COG6014), SctL (COG1317), SctO (COG6015), SctP (COG6016), SctR (COG4790), SctS (COG4794), SctT (COG4791), SctU (COG4792), SctV (COG4789), SctW (COG6017), SycN (COG6023), TyeA (COG6024), YlqH (COG2257), YopE (COG6025), YopH (COG5599), YopM (COG4886), YopP (COG6026), YopR (COG6028), YopT (COG6029), YscB (COG6020), YscE (COG6019), YscG (COG6018), YscX (COG6022)

Pathway or system: Type III secretion system.
